UMP biosynthesis via de novo pathway in Myroides phaeus

Class: Pyrimidine metabolism. Proteins placed by automatic annotation (unreviewed entries).

Sub-pathway: (S)-dihydroorotate from bicarbonate
Step 1 of 3: carbamoyl-phosphate synthase (glutamine-hydrolyzing) (EC 6.3.5.5); glutaminase (EC 3.5.1.2). Genes: carA (SAMN05421818_12636, A0A1G8GF96)
  hydrogencarbonate + L-glutamine + 2 ATP + H2O = carbamoyl phosphate + L-glutamate + 2 ADP + phosphate + 2 H(+) [RHEA:18633]
  L-glutamine + H2O = L-glutamate + NH4(+) [RHEA:15889]
Step 2 of 3: aspartate carbamoyltransferase (EC 2.1.3.2). Genes: pyrB (SAMN05421818_10420, A0A1G8CF86)
  carbamoyl phosphate + L-aspartate = N-carbamoyl-L-aspartate + phosphate + H(+) [RHEA:20013]

Sub-pathway: orotate from (S)-dihydroorotate (quinone route)
Step 1 of 1: dihydroorotate dehydrogenase (quinone) (EC 1.3.5.2). Genes: pyrD (SAMN05421818_10656, A0A1G8D8M1)
  (S)-dihydroorotate + a quinone = orotate + a quinol [RHEA:30187]

Sub-pathway: UMP from orotate
Step 1 of 2: orotate phosphoribosyltransferase (EC 2.4.2.10). Genes: pyrE (SAMN05421818_1312, A0A1G8GQ83)
  orotidine 5'-phosphate + diphosphate = orotate + 5-phospho-alpha-D-ribose 1-diphosphate [RHEA:10380]
Step 2 of 2: orotidine-5'-phosphate decarboxylase (EC 4.1.1.23). Genes: pyrF (SAMN05421818_11129, A0A1G8EJ56)
  orotidine 5'-phosphate + H(+) = UMP + CO2 [RHEA:11596]
